Pathway: Carbon fixation pathways in prokaryotes - Paenibacillus algicola
KEGG pathway palo00720
Organism: Paenibacillus algicola (Prokaryotes > Bacteria > Bacilli > Paenibacillus)
The steps and any description are KEGG's general ones. This genome's genes are matched to them by orthology.
Class: Metabolism > Energy metabolism

[Phosphate acetyltransferase-acetate kinase pathway, acetyl-CoA => acetate (module M00579, complete in this genome)]
Step 1: Acetyl-CoA <=> Acetyl phosphate. Acetyl-CoA + Orthophosphate <=> CoA + Acetyl phosphate (R00230, EC 2.3.1.8). Catalysed by putative phosphotransacetylase: E6C60_2420.
Step 2: Acetyl phosphate <=> Acetate. ATP + Acetate <=> ADP + Acetyl phosphate (R00315, EC 2.7.2.1). Catalysed by acetate kinase: E6C60_1895.

[Reductive citrate cycle (Arnon-Buchanan cycle) (module M00173, partly present)]
Step 1: Acetyl-CoA => Pyruvate. 2 Reduced ferredoxin + Acetyl-CoA + CO2 + 2 H+ <=> 2 Oxidized ferredoxin + Pyruvate + CoA (R01196, EC 1.2.7.11). Catalysed by 2-oxoglutarate/2-oxoacid ferredoxin oxidoreductase subunit alpha: E6C60_2422; 2-oxoglutarate/2-oxoacid ferredoxin oxidoreductase subunit beta: E6C60_2421.
Step 2: Pyruvate => Phosphoenolpyruvate. Reaction R00199 or R00206. No gene is listed for this step.
Step 3: Phosphoenolpyruvate => Oxaloacetate. Orthophosphate + Oxaloacetate <=> H2O + Phosphoenolpyruvate + CO2 (R00345, EC 4.1.1.31). Catalysed by phosphoenolpyruvate carboxylase: E6C60_3691.
Step 4: Oxaloacetate => (S)-Malate. (S)-Malate + NAD+ <=> Oxaloacetate + NADH + H+ (R00342, EC 1.1.1.37). Catalysed by malate dehydrogenase: E6C60_2852.
Step 5: (S)-Malate <=> Fumarate. (S)-Malate <=> Fumarate + H2O (R01082, EC 4.2.1.2). Catalysed by fumarate hydratase, class I: E6C60_2849; fumarate hydratase, class II: E6C60_3992.
Step 6: Fumarate <=> Succinate. Quinone + Succinate <=> Hydroquinone + Fumarate (R02164, EC 1.3.5.1). Catalysed by succinate dehydrogenase flavoprotein subunit: E6C60_3429; succinate dehydrogenase iron-sulfur subunit: E6C60_3428; succinate dehydrogenase cytochrome b subunit: E6C60_3430.
Step 7: Succinate => Succinyl-CoA. ATP + Succinate + CoA <=> ADP + Orthophosphate + Succinyl-CoA (R00405, EC 6.2.1.5). Catalysed by succinyl-CoA synthetase alpha subunit: E6C60_2522; succinyl-CoA synthetase beta subunit: E6C60_2523.
Step 8: Succinyl-CoA => 2-Oxoglutarate. 2 Reduced ferredoxin + Succinyl-CoA + CO2 + 2 H+ <=> 2 Oxidized ferredoxin + 2-Oxoglutarate + CoA (R01197, EC 1.2.7.11, 1.2.7.3). Catalysed by 2-oxoglutarate/2-oxoacid ferredoxin oxidoreductase subunit alpha: E6C60_2422; 2-oxoglutarate/2-oxoacid ferredoxin oxidoreductase subunit beta: E6C60_2421.
Step 9: 2-Oxoglutarate => Isocitrate. Isocitrate + NADP+ <=> 2-Oxoglutarate + CO2 + NADPH + H+ (R00267, EC 1.1.1.42). Catalysed by isocitrate dehydrogenase: E6C60_2853.
Step 10: Isocitrate => cis-Aconitate. Isocitrate <=> cis-Aconitate + H2O (R01900, EC 4.2.1.3). Catalysed by aconitate hydratase: E6C60_0642.
Step 11: cis-Aconitate => Citrate. Citrate <=> cis-Aconitate + H2O (R01325, EC 4.2.1.3). Catalysed by aconitate hydratase: E6C60_0642.
Step 12: Citrate => (3S)-Citryl-CoA. Reaction R01322. No gene is listed for this step.
Step 13: (3S)-Citryl-CoA => Oxaloacetate + Acetyl-CoA. Reaction R00354. No gene is listed for this step.

[Further reactions]
  Acetyl-CoA => Malonyl-CoA. ATP + Acetyl-CoA + HCO3- <=> ADP + Orthophosphate + Malonyl-CoA (R00742, EC 6.4.1.2). Catalysed by acetyl-CoA carboxylase, biotin carboxylase subunit: E6C60_1751; acetyl-CoA carboxylase carboxyl transferase subunit alpha: E6C60_2862; acetyl-CoA carboxylase carboxyl transferase subunit beta: E6C60_2863; acetyl-CoA carboxylase biotin carboxyl carrier protein: E6C60_1750.
  10-Formyltetrahydrofolate => 5,10-Methenyltetrahydrofolate. 5,10-Methenyltetrahydrofolate + H2O <=> 10-Formyltetrahydrofolate + H+ (R01655, EC 3.5.4.9). Catalysed by methylenetetrahydrofolate dehydrogenase (NADP+) / methenyltetrahydrofolate cyclohydrolase: E6C60_1756.
  5,10-Methenyltetrahydrofolate => 5,10-Methylenetetrahydrofolate. 5,10-Methylenetetrahydrofolate + NADP+ <=> 5,10-Methenyltetrahydrofolate + NADPH (R01220, EC 1.5.1.5). Catalysed by methylenetetrahydrofolate dehydrogenase (NADP+) / methenyltetrahydrofolate cyclohydrolase: E6C60_1756.
  Acetate => Acetyl-CoA. ATP + Acetate + CoA <=> AMP + Diphosphate + Acetyl-CoA (R00235, EC 6.2.1.1). Catalysed by acetyl-CoA synthetase: E6C60_1618.

[Modules complete in this genome]
  Phosphate acetyltransferase-acetate kinase pathway, acetyl-CoA => acetate (M00579)
